L-homocysteine biosynthesis in Microlunatus elymi

Class: Amino-acid biosynthesis. Proteins placed by automatic annotation (unreviewed entries).

Sub-pathway: L-homocysteine from S-adenosyl-L-homocysteine
Step 1 of 1: adenosylhomocysteinase (EC 3.13.2.1). Genes: ahcY (FOE78_07525, A0A516PX72)
  S-adenosyl-L-homocysteine + H2O = L-homocysteine + adenosine [RHEA:21708]
